Organism: Poritiphilus flavus. Proteins placed by automatic annotation (unreviewed entries).

Sub-pathway: sirohydrochlorin from precorrin-2
Step 1 of 1: precorrin-2 dehydrogenase (EC 1.3.1.76). Genes: GTQ38_01040 (A0A6L9E766), GTQ38_18220 (A0A6L9EGS6)
  precorrin-2 + NAD(+) = sirohydrochlorin + NADH + 2 H(+) [RHEA:15613]

Pathway: siroheme biosynthesis (porphyrin-containing compound metabolism) in Poritiphilus flavus.
